Pathway: Nucleotide excision repair - Solidesulfovibrio magneticus
KEGG pathway dma03420
Organism: Solidesulfovibrio magneticus (Prokaryotes > Bacteria > Thermodesulfobacteriota > Solidesulfovibrio)
Genes are placed on KEGG's reference pathway by orthology. The organism may not use every step.
Class: Genetic Information Processing > Replication and repair

Genes:
  ligA (DMR_23630): NAD-dependent DNA ligase [K01972; EC 6.5.1.2]
  DMR_07030: ATP-dependent DNA helicase [K03657; EC 5.6.2.4]
  DMR_18370: ATP-dependent DNA helicase [K03657; EC 5.6.2.4]
  DMR_27340: ATP-dependent DNA helicase [K03657; EC 5.6.2.4]
  DMR_41650: ATP-dependent DNA helicase [K03657; EC 5.6.2.4]
  DMR_41900: ATP-dependent DNA helicase [K03657; EC 5.6.2.4]
  uvrA (DMR_16810): excinuclease ABC subunit A [K03701]
  uvrB (DMR_23670): excinuclease ABC subunit B [K03702]
  uvrC (DMR_21340): excinuclease ABC subunit C [K03703]
  mfd (DMR_20780): transcription-repair coupling factor [K03723; EC 5.6.2.4]
